One subsystem of EMBL GEMs Rhizobium lusitanum P1 7, a genome-scale metabolic model of Rhizobium lusitanum P1 7: 19 reactions and 18 genes.
The model file names no subsystems; reactions are grouped by the subsystem or pathway that their identifiers have in BiGG, VMH, KEGG or MetaCyc, so a group may be only a fragment of its pathway.

1. Homoserine O trans acetylase, EC 2.3.1.31
   Acetyl-CoA + L-Homoserine ⇌ CoA + O Acetyl L homoserine  (cytosol)
   Genes: WP_037194176.1 or WP_037195896.1

2. O acetylhomoserine  thiol  lyase, EC 2.5.1.49
   Hydrogen sulfide + O Acetyl L homoserine → Acetate + H+ + L-Homocysteine  (cytosol)
   Genes: WP_037194176.1 or WP_037197493.1

3. Adenosylhomocysteinase, EC 3.3.1.1
   S-Adenosyl-L-homocysteine + H2O ⇌ Adenosine + L-Homocysteine  (cytosol)
   Genes: WP_037195540.1 or WP_092572976.1

4. Methionine synthase, EC 2.1.1.13
   5-Methyltetrahydrofolate + L-Homocysteine → H+ + L-Methionine + 5,6,7,8-Tetrahydrofolate  (cytosol)
   Genes: WP_037202598.1 or WP_092573912.1 or WP_092577126.1

5. Methionine adenosyltransferase, EC 2.5.1.6
   ATP + H2O + L-Methionine → S-Adenosyl-L-methionine + Phosphate + Diphosphate  (cytosol)
   Genes: WP_037203038.1

6. Cytosine 5 methyltransferase, EC 2.1.1.37
   S-Adenosyl-L-methionine + Cytosine ⇌ S-Adenosyl-L-homocysteine + H+ + 5-Methylcytosine  (cytosol)

7. Methionine g lyase, EC 4.4.1.11
   H2O + L-Methionine → 2-Oxobutanoate + Ammonium + Methanethiol  (cytosol)
   Genes: WP_092575539.1

8. Methionine oxidation (spontaneous)
   Hydrogen peroxide + L-Methionine → H2O + L-Methionine Sulfoxide  (cytosol)
   Genes: none (spontaneous)

9. L-methionine-S-oxide reductase, EC 1.8.4.14
   L-Methionine Sulfoxide + Reduced thioredoxin → H2O + L-Methionine + Oxidized thioredoxin  (cytosol)
   Genes: WP_037193527.1 or WP_037193529.1 or WP_092573514.1 or (WP_037195551.1 and WP_092573514.1)

10. Methionine oxidation 2 (spontaneous)
   Hydrogen peroxide + L-Methionine → H2O + L-methionine-R-sulfoxide  (cytosol)
   Genes: none (spontaneous)

11. L-methionine-R-sulfoxide reductase, EC 1.8.4.14
   L-methionine-R-sulfoxide + Reduced thioredoxin → H2O + L-Methionine + Oxidized thioredoxin  (cytosol)
   Genes: WP_037193527.1

12. METS, EC 2.1.1.13
   5-Methyltetrahydrofolate + L-Homocysteine → L-Methionine + 5,6,7,8-Tetrahydrofolate  (cytosol)
   Genes: WP_092577126.1

13. Metb1, EC 2.5.1.48
   L-Cysteine + O Acetyl L homoserine → Acetate + L-Cystathionine + H+  (cytosol)
   Genes: WP_037197493.1

14. Cystathionine g lyase, EC 4.4.1.1
   L-Cystathionine + H2O → 2-Oxobutanoate + L-Cysteine + Ammonium  (cytosol)
   Genes: WP_037197493.1

15. O-succinylhomoserine lyase (L-cysteine), EC 2.5.1.48
   L-Cysteine + O-Succinyl-L-homoserine → L-Cystathionine + H+ + Succinate  (cytosol)
   Genes: WP_037194176.1 or WP_037197493.1 or WP_092574834.1

16. Cystathionine b-lyase, EC 4.4.1.8
   L-Cystathionine + H2O → L-Homocysteine + Ammonium + Pyruvate  (cytosol)
   Genes: WP_004112784.1 or WP_037194176.1 or WP_047557751.1

17. Homoserine O-succinyltransferase, EC 2.3.1.46
   L-Homoserine + Succinyl-CoA → CoA + O-Succinyl-L-homoserine  (cytosol)
   Genes: WP_037195896.1

18. O-succinylhomoserine lyase (H2S), EC 2.5.1.48
   Hydrogen sulfide + O-Succinyl-L-homoserine → H+ + L-Homocysteine + Succinate  (cytosol)
   Genes: WP_037194176.1 or WP_037197493.1

19. O succinylhomoserine lyase  elimination   reversible, EC 4.2.99.9
   H2O + O-Succinyl-L-homoserine → 2-Oxobutanoate + H+ + Ammonium + Succinate  (cytosol)
   Genes: WP_037197493.1 or WP_092576851.1

Subsystem: Methionine Metabolism